Inositol phosphate metabolism - Trachemys scripta elegans (red-eared slider)
KEGG pathway tst00562
Organism: Trachemys scripta elegans (red-eared slider) (Eukaryotes > Animals > Reptiles > Testudines)
Projected from a reference pathway through KEGG orthologs, so not all of it need apply to this organism.
Class: Metabolism > Carbohydrate metabolism

## Inositol phosphate metabolism, PI=> PIP2 => Ins(1,4,5)P3 => Ins(1,3,4,5)P4 (module M00130, complete in this genome)
1. 1-Phosphatidyl-D-myo-inositol => 1-Phosphatidyl-1D-myo-inositol 4-phosphate. ATP + 1-Phosphatidyl-D-myo-inositol <=> ADP + 1-Phosphatidyl-1D-myo-inositol 4-phosphate (R03361, EC 2.7.1.67). Catalysed by phosphatidylinositol 4-kinase A: PI4KA (117888331); phosphatidylinositol 4-kinase type 2: PI4K2B (117878448); phosphatidylinositol 4-kinase B: PI4KB (117869531).
2. 1-Phosphatidyl-1D-myo-inositol 4-phosphate => 1-Phosphatidyl-D-myo-inositol 4,5-bisphosphate. ATP + 1-Phosphatidyl-1D-myo-inositol 4-phosphate <=> ADP + 1-Phosphatidyl-D-myo-inositol 4,5-bisphosphate (R03469, EC 2.7.1.68). Catalysed by 1-phosphatidylinositol-4-phosphate 5-kinase: PIP5K1C (117868783), PIP5K1A (117869549), PIP5K1B (117878957); phosphatidylinositol-4-phosphate 5-kinase-like protein 1: PIP5KL1 (117889483).
3. 1-Phosphatidyl-D-myo-inositol 4,5-bisphosphate => D-myo-Inositol 1,4,5-trisphosphate. 1-Phosphatidyl-D-myo-inositol 4,5-bisphosphate + H2O <=> D-myo-Inositol 1,4,5-trisphosphate + 1,2-Diacyl-sn-glycerol (R03435, EC 3.1.4.11). Catalysed by phosphatidylinositol phospholipase C, gamma-1: 117873861, PLCG1 (117885831); phosphatidylinositol phospholipase C, delta: PLCD3 (117869232), PLCD1 (117871985), PLCD4 (117885281); phosphatidylinositol phospholipase C, beta: PLCB1 (117874216), PLCB4 (117874218), PLCB2 (117876960), PLCB3 (117881048); phosphatidylinositol phospholipase C, gamma-2: PLCG2 (117886777); phosphatidylinositol phospholipase C, epsilon: PLCE1 (117880235); phosphatidylinositol phospholipase C, zeta: PLCZ1 (117883071); phosphatidylinositol phospholipase C, eta: PLCH2 (117867889), PLCH1 (117883263).
4. D-myo-Inositol 1,4,5-trisphosphate => 1D-myo-Inositol 1,3,4,5-tetrakisphosphate. ATP + D-myo-Inositol 1,4,5-trisphosphate <=> ADP + 1D-myo-Inositol 1,3,4,5-tetrakisphosphate (R03433, EC 2.7.1.127). Catalysed by 1D-myo-inositol-triphosphate 3-kinase: ITPKB (117874518), ITPKA (117876763), ITPKC (117888627).

## Inositol phosphate metabolism, Ins(1,3,4,5)P4 => Ins(1,3,4)P3 => myo-inositol (module M00131, complete in this genome)
1. 1D-myo-Inositol 1,3,4,5-tetrakisphosphate => 1D-myo-Inositol 1,3,4-trisphosphate. 1D-myo-Inositol 1,3,4,5-tetrakisphosphate + H2O <=> 1D-myo-Inositol 1,3,4-trisphosphate + Orthophosphate (R03430, EC 3.1.3.56). Catalysed by inositol polyphosphate 5-phosphatase INPP5A: INPP5A (117879808); inositol polyphosphate 5-phosphatase INPP5J/K: INPP5K (117867703), INPP5J (117888242).
2. 1D-myo-Inositol 1,3,4-trisphosphate => D-myo-Inositol 3,4-bisphosphate. 1D-myo-Inositol 1,3,4-trisphosphate + H2O <=> D-myo-Inositol 3,4-bisphosphate + Orthophosphate (R03427, EC 3.1.3.57). Catalysed by inositol polyphosphate 1-phosphatase: INPP1 (117884990), 117888676.
3. D-myo-Inositol 3,4-bisphosphate => 1D-myo-Inositol 3-phosphate. D-myo-Inositol 3,4-bisphosphate + H2O <=> 1D-myo-Inositol 3-phosphate + Orthophosphate (R04372, EC 3.1.3.66). Catalysed by inositol polyphosphate-4-phosphatase: INPP4A (117870690), INPP4B (117877831).
4. 1D-myo-Inositol 3-phosphate => myo-Inositol. 1D-myo-Inositol 3-phosphate + H2O <=> myo-Inositol + Orthophosphate (R01187, EC 3.1.3.25). Catalysed by myo-inositol-1(or 4)-monophosphatase: IMPA2 (117873338), IMPA1 (117873616).

## Inositol phosphate metabolism, Ins(1,3,4)P3 => phytate (module M00132, complete in this genome)
1. 1D-myo-Inositol 1,3,4-trisphosphate => 1D-myo-Inositol 1,3,4,6-tetrakisphosphate. ATP + 1D-myo-Inositol 1,3,4-trisphosphate <=> ADP + 1D-myo-Inositol 1,3,4,6-tetrakisphosphate (R03429, EC 2.7.1.159). Catalysed by inositol-1,3,4-trisphosphate 5/6-kinase / inositol-tetrakisphosphate 1-kinase: ITPK1 (117876182), 117888741.
2. 1D-myo-Inositol 1,3,4,6-tetrakisphosphate => 1D-myo-Inositol 1,3,4,5,6-pentakisphosphate. ATP + 1D-myo-Inositol 1,3,4,6-tetrakisphosphate <=> ADP + 1D-myo-Inositol 1,3,4,5,6-pentakisphosphate (R03478, EC 2.7.1.140). Catalysed by inositol-polyphosphate multikinase: IPMK (117879840).
3. 1D-myo-Inositol 1,3,4,5,6-pentakisphosphate => Phytic acid. Phytic acid + ADP <=> 1D-myo-Inositol 1,3,4,5,6-pentakisphosphate + ATP (R05202, EC 2.7.1.158). Catalysed by inositol-pentakisphosphate 2-kinase: IPPK (117880040).

## Further reactions
- 1-Phosphatidyl-D-myo-inositol => Inositol 1-phosphate. 1-Phosphatidyl-D-myo-inositol + H2O <=> Inositol 1-phosphate + 1,2-Diacyl-sn-glycerol (R03332, EC 3.1.4.11). Catalysed by phosphatidylinositol phospholipase C, gamma-1: 117873861, PLCG1; phosphatidylinositol phospholipase C, delta: PLCD3, PLCD1, PLCD4; phosphatidylinositol phospholipase C, beta: PLCB1, PLCB4, PLCB2, PLCB3; phosphatidylinositol phospholipase C, gamma-2: PLCG2; phosphatidylinositol phospholipase C, epsilon: PLCE1; phosphatidylinositol phospholipase C, zeta: PLCZ1; phosphatidylinositol phospholipase C, eta: PLCH2, PLCH1.
- Inositol 1-phosphate => myo-Inositol. Inositol 1-phosphate + H2O <=> myo-Inositol + Orthophosphate (R01185, EC 3.1.3.25). Catalysed by myo-inositol-1(or 4)-monophosphatase: IMPA2, IMPA1.
- 3-Oxopropanoate => Acetyl-CoA. 3-Oxopropanoate + CoA + NAD+ <=> Acetyl-CoA + CO2 + NADH + H+ (R00705, EC 1.2.1.18, 1.2.1.27). Catalysed by malonate-semialdehyde dehydrogenase (acetylating) / methylmalonate-semialdehyde dehydrogenase: ALDH6A1 (117876406).
- 3-Oxopropanoate => Acetyl-CoA. 3-Oxopropanoate + CoA + NADP+ <=> Acetyl-CoA + CO2 + NADPH + H+ (R00706, EC 1.2.1.18). Catalysed by malonate-semialdehyde dehydrogenase (acetylating) / methylmalonate-semialdehyde dehydrogenase: ALDH6A1.
- Glycerone phosphate => D-Glyceraldehyde 3-phosphate. D-Glyceraldehyde 3-phosphate <=> Glycerone phosphate (R01015, EC 5.3.1.1). Catalysed by triosephosphate isomerase (TIM): TPI1 (117885796).
- myo-Inositol => D-Glucuronate. myo-Inositol + Oxygen <=> D-Glucuronate + H2O (R01184, EC 1.13.99.1). Catalysed by inositol oxygenase: MIOX (117873571).
- 1-Phosphatidyl-D-myo-inositol => 1-Phosphatidyl-1D-myo-inositol 3-phosphate. ATP + 1-Phosphatidyl-D-myo-inositol <=> ADP + 1-Phosphatidyl-1D-myo-inositol 3-phosphate (R03362, EC 2.7.1.137, 2.7.1.154). Catalysed by phosphatidylinositol 3-kinase: PIK3C3 (117878889); phosphatidylinositol-4-phosphate 3-kinase: PIK3C2B (117875800), PIK3C2A (117877244), PIK3C2G (117883063).
- 1-Phosphatidyl-1D-myo-inositol 3-phosphate => 1-Phosphatidyl-D-myo-inositol. 1-Phosphatidyl-1D-myo-inositol 3-phosphate + H2O <=> 1-Phosphatidyl-D-myo-inositol + Orthophosphate (R03363, EC 3.1.3.64, 3.1.3.67). Catalysed by myotubularin: MTM1 (117882746); phosphatidylinositol-3,4,5-trisphosphate 3-phosphatase and dual-specificity protein phosphatase PTEN: PTEN (117880573).
- Phosphatidylinositol-3,4,5-trisphosphate => 1-Phosphatidyl-D-myo-inositol 4,5-bisphosphate. Phosphatidylinositol-3,4,5-trisphosphate + H2O <=> 1-Phosphatidyl-D-myo-inositol 4,5-bisphosphate + Orthophosphate (R04513, EC 3.1.3.67). Catalysed by phosphatidylinositol-3,4,5-trisphosphate 3-phosphatase and dual-specificity protein phosphatase PTEN: PTEN.
- 1-Phosphatidyl-D-myo-inositol 4,5-bisphosphate => 1-Phosphatidyl-1D-myo-inositol 4-phosphate. 1-Phosphatidyl-D-myo-inositol 4,5-bisphosphate + H2O <=> 1-Phosphatidyl-1D-myo-inositol 4-phosphate + Orthophosphate (R04404, EC 3.1.3.36). Catalysed by inositol polyphosphate 5-phosphatase INPP5B/F: INPP5B (117868193), OCRL (117882565); inositol polyphosphate 5-phosphatase INPP5E: INPP5E (117889330); synaptojanin: SYNJ2 (117874809), SYNJ1 (117889494).
- 1-Phosphatidyl-1D-myo-inositol 4-phosphate => 1-Phosphatidyl-1D-myo-inositol 3,4-bisphosphate. ATP + 1-Phosphatidyl-1D-myo-inositol 4-phosphate <=> ADP + 1-Phosphatidyl-1D-myo-inositol 3,4-bisphosphate (R05795, EC 2.7.1.154). Catalysed by phosphatidylinositol-4-phosphate 3-kinase: PIK3C2B, PIK3C2A, PIK3C2G.
- 1-Phosphatidyl-1D-myo-inositol 3,4-bisphosphate => 1-Phosphatidyl-1D-myo-inositol 3-phosphate. 1-Phosphatidyl-1D-myo-inositol 3,4-bisphosphate + H2O <=> 1-Phosphatidyl-1D-myo-inositol 3-phosphate + Orthophosphate (R07299, EC 3.1.3.66). Catalysed by inositol polyphosphate-4-phosphatase: INPP4A, INPP4B.
- 1-Phosphatidyl-1D-myo-inositol 3-phosphate => 1-Phosphatidyl-1D-myo-inositol 3,5-bisphosphate. ATP + 1-Phosphatidyl-1D-myo-inositol 3-phosphate <=> ADP + 1-Phosphatidyl-1D-myo-inositol 3,5-bisphosphate (R05802, EC 2.7.1.150). Catalysed by 1-phosphatidylinositol-3-phosphate 5-kinase: PIKFYVE (117885001).
- 1-Phosphatidyl-1D-myo-inositol 3,5-bisphosphate => 1-Phosphatidyl-1D-myo-inositol 5-phosphate. 1-Phosphatidyl-1D-myo-inositol 3,5-bisphosphate + H2O <=> 1-Phosphatidyl-1D-myo-inositol 5-phosphate + Orthophosphate (R10928, EC 3.1.3.95). Catalysed by myotubularin: MTM1; myotubularin-related protein 1/2: MTMR2 (117871194), MTMR1 (117882431); myotubularin-related protein 3/4: MTMR4 (117867378), MTMR3 (117887981); myotubularin-related protein 6/7/8: MTMR6 (117871100), MTMR7 (117878352), MTMR8 (117882574); myotubularin-related protein 14: MTMR14 (117880121).
- 1-Phosphatidyl-1D-myo-inositol 5-phosphate => 1-Phosphatidyl-D-myo-inositol 4,5-bisphosphate. ATP + 1-Phosphatidyl-1D-myo-inositol 5-phosphate <=> ADP + 1-Phosphatidyl-D-myo-inositol 4,5-bisphosphate (R05803, EC 2.7.1.149). Catalysed by 1-phosphatidylinositol-5-phosphate 4-kinase: PIP4K2B (117869412), PIP4K2C (117870585), PIP4K2A (117872132).
- 1-Phosphatidyl-D-myo-inositol 4,5-bisphosphate => Phosphatidylinositol-3,4,5-trisphosphate. ATP + 1-Phosphatidyl-D-myo-inositol 4,5-bisphosphate <=> ADP + Phosphatidylinositol-3,4,5-trisphosphate (R04545, EC 2.7.1.153). Catalysed by phosphatidylinositol-4,5-bisphosphate 3-kinase catalytic subunit alpha/beta/delta: PIK3CD (117867910), PIK3CA (117882413), PIK3CB (117882483); phosphatidylinositol-4,5-bisphosphate 3-kinase catalytic subunit gamma: PIK3CG (117875340).
- Phosphatidylinositol-3,4,5-trisphosphate => 1-Phosphatidyl-1D-myo-inositol 3,4-bisphosphate. Phosphatidylinositol-3,4,5-trisphosphate + H2O <=> 1-Phosphatidyl-1D-myo-inositol 3,4-bisphosphate + Orthophosphate (R09827, EC 3.1.3.36, 3.1.3.86). Catalysed by inositol polyphosphate 5-phosphatase INPP5B/F: INPP5B, OCRL; phosphatidylinositol-3,4,5-trisphosphate 5-phosphatase 1: INPP5D (117883102); phosphatidylinositol-3,4,5-trisphosphate 5-phosphatase 2: INPPL1 (117871342), 117883242; inositol polyphosphate 5-phosphatase INPP5E: INPP5E; synaptojanin: SYNJ2, SYNJ1.
- 1-Phosphatidyl-1D-myo-inositol 3,5-bisphosphate => 1-Phosphatidyl-1D-myo-inositol 3-phosphate. 1-Phosphatidyl-1D-myo-inositol 3,5-bisphosphate + H2O <=> 1-Phosphatidyl-1D-myo-inositol 3-phosphate + Orthophosphate (R12124, EC 3.1.3.-). Catalysed by phosphatidylinositol 3,5-bisphosphate 5-phosphatase: FIG4 (117875037).
- 1-Phosphatidyl-1D-myo-inositol 4-phosphate => 1-Phosphatidyl-D-myo-inositol. 1-Phosphatidyl-1D-myo-inositol 4-phosphate + H2O <=> 1-Phosphatidyl-D-myo-inositol + Orthophosphate (R11680, EC 3.1.3.-). Catalysed by phosphatidylinositol 4-phosphatase: SACM1L (117872480); phosphatidylinositol 4-phosphatase: INPP5F (117880124).
- D-myo-Inositol 1,4,5-trisphosphate => 1D-myo-Inositol 1,4-bisphosphate. D-myo-Inositol 1,4,5-trisphosphate + H2O <=> 1D-myo-Inositol 1,4-bisphosphate + Orthophosphate (R03394, EC 3.1.3.56). Catalysed by inositol polyphosphate 5-phosphatase INPP5A: INPP5A; inositol polyphosphate 5-phosphatase INPP5J/K: INPP5K, INPP5J.
- 1D-myo-Inositol 1,4-bisphosphate => myo-Inositol 4-phosphate. 1D-myo-Inositol 1,4-bisphosphate + H2O <=> myo-Inositol 4-phosphate + Orthophosphate (R03393, EC 3.1.3.57). Catalysed by inositol polyphosphate 1-phosphatase: INPP1, 117888676.
- myo-Inositol 4-phosphate => myo-Inositol. myo-Inositol 4-phosphate + H2O <=> myo-Inositol + Orthophosphate (R01186, EC 3.1.3.25). Catalysed by myo-inositol-1(or 4)-monophosphatase: IMPA2, IMPA1.
- D-myo-Inositol 1,4,5-trisphosphate => 1D-myo-Inositol 1,4,5,6-tetrakisphosphate. ATP + D-myo-Inositol 1,4,5-trisphosphate <=> ADP + 1D-myo-Inositol 1,4,5,6-tetrakisphosphate (R05800, EC 2.7.1.151). Catalysed by inositol-polyphosphate multikinase: IPMK.
- 1D-myo-Inositol 1,4,5,6-tetrakisphosphate => 1D-myo-Inositol 1,3,4,5,6-pentakisphosphate. ATP + 1D-myo-Inositol 1,4,5,6-tetrakisphosphate <=> ADP + 1D-myo-Inositol 1,3,4,5,6-pentakisphosphate (R05801, EC 2.7.1.151). Catalysed by inositol-polyphosphate multikinase: IPMK.
- 1D-myo-Inositol 1,3,4,5-tetrakisphosphate => D-myo-Inositol 1,4,5-trisphosphate. 1D-myo-Inositol 1,3,4,5-tetrakisphosphate + H2O <=> D-myo-Inositol 1,4,5-trisphosphate + Orthophosphate (R03434, EC 3.1.3.62). Catalysed by multiple inositol-polyphosphate phosphatase / 2,3-bisphosphoglycerate 3-phosphatase: MINPP1 (117879812).
- 1D-myo-Inositol 1,3,4-trisphosphate => 1D-myo-Inositol 1,3,4,5-tetrakisphosphate. ATP + 1D-myo-Inositol 1,3,4-trisphosphate <=> ADP + 1D-myo-Inositol 1,3,4,5-tetrakisphosphate (R03428, EC 2.7.1.159). Catalysed by inositol-1,3,4-trisphosphate 5/6-kinase / inositol-tetrakisphosphate 1-kinase: ITPK1, 117888741.
- Phytic acid => 1-Diphosinositol pentakisphosphate. ATP + Phytic acid <=> ADP + 1-Diphosinositol pentakisphosphate (R05799, EC 2.7.4.24). Catalysed by inositol-hexakisphosphate/diphosphoinositol-pentakisphosphate 1-kinase: PPIP5K2 (117879053), PPIP5K1 (117883624).
- 1-Diphosinositol pentakisphosphate => 1D-myo-Inositol 1,5-bis(diphosphate) 2,3,4,6-tetrakisphosphate. ATP + 1-Diphosinositol pentakisphosphate <=> ADP + 1D-myo-Inositol 1,5-bis(diphosphate) 2,3,4,6-tetrakisphosphate (R10548, EC 2.7.4.21). Catalysed by inositol-hexakisphosphate 5-kinase: IP6K3 (117875866), IP6K2 (117880221), IP6K1 (117881089).
- Phytic acid => 5-PP-InsP5. ATP + Phytic acid <=> ADP + 5-PP-InsP5 (R09087, EC 2.7.4.21). Catalysed by inositol-hexakisphosphate 5-kinase: IP6K3, IP6K2, IP6K1.
- 5-PP-InsP5 => 1D-myo-Inositol 1,5-bis(diphosphate) 2,3,4,6-tetrakisphosphate. ATP + 5-PP-InsP5 <=> ADP + 1D-myo-Inositol 1,5-bis(diphosphate) 2,3,4,6-tetrakisphosphate (R08964, EC 2.7.4.24). Catalysed by inositol-hexakisphosphate/diphosphoinositol-pentakisphosphate 1-kinase: PPIP5K2, PPIP5K1.
- D-myo-Inositol 1,3-bisphosphate => Inositol 1-phosphate. D-myo-Inositol 1,3-bisphosphate + H2O <=> Inositol 1-phosphate + Orthophosphate (R03330, EC 3.1.3.64). Catalysed by myotubularin: MTM1.
- 1D-myo-Inositol 3,4,5,6-tetrakisphosphate <=> 1D-myo-Inositol 1,3,4,5,6-pentakisphosphate. ATP + 1D-myo-Inositol 3,4,5,6-tetrakisphosphate <=> ADP + 1D-myo-Inositol 1,3,4,5,6-pentakisphosphate (R03479, EC 2.7.1.134). Catalysed by inositol-1,3,4-trisphosphate 5/6-kinase / inositol-tetrakisphosphate 1-kinase: ITPK1, 117888741.
- D-Glucose 6-phosphate <=> 1D-myo-Inositol 3-phosphate (R07324, EC 5.5.1.4). Catalysed by myo-inositol-1-phosphate synthase: ISYNA1 (117869032).

## Modules complete in this genome
- Inositol phosphate metabolism, PI=> PIP2 => Ins(1,4,5)P3 => Ins(1,3,4,5)P4 (M00130)
- Inositol phosphate metabolism, Ins(1,3,4,5)P4 => Ins(1,3,4)P3 => myo-inositol (M00131)
- Inositol phosphate metabolism, Ins(1,3,4)P3 => phytate (M00132)
